Pentose and glucuronate interconversions - Candidatus Uabimicrobium amorphum
KEGG pathway uam00040
Organism: Candidatus Uabimicrobium amorphum (Prokaryotes > Bacteria > Planctomycetota > Uabimicrobium)
The steps and any description are KEGG's general ones. This genome's genes are matched to them by orthology.
Class: Metabolism > Carbohydrate metabolism

[Reactions]
* UDP-glucose <=> UDP-glucuronate. UDP-glucose + H2O + 2 NAD+ <=> UDP-glucuronate + 2 NADH + 2 H+ (R00286, EC 1.1.1.22). Catalysed by UDPglucose 6-dehydrogenase: UABAM_03291.
* D-Glucuronate <=> L-Gulonate. L-Gulonate + NADP+ <=> D-Glucuronate + NADPH + H+ (R01481, EC 1.1.1.2). Catalysed by alcohol dehydrogenase (NADP+): UABAM_05334.
* D-Ribulose 5-phosphate <=> D-Xylulose 5-phosphate (R01529, EC 5.1.3.1). Catalysed by ribulose-phosphate 3-epimerase: UABAM_00387.
